Organism: Rattus norvegicus (translated from human by orthology)
Modification: phosphorylation
Evidence: text mining, prediction, high-throughput screens or automatic expansion of pathway diagrams; not curated as such by hand; the effect may be indirect

Proteins and sites reported downstream:
- Ppp1r1b: Thr34 [REACH; PMID 21811441]

Upstream protein: Ppp2ca
Protein name: Serine/threonine-protein phosphatase 2A catalytic subunit alpha isoform